A KEGG organism pathway
Organism: Oxalobacter vibrioformis (Prokaryotes > Bacteria > Betaproteobacteria > Oxalobacter)
The steps and any description are KEGG's general ones. This genome's genes are matched to them by orthology.
Only part of this genome's gene assignments is listed here.

Reactions:
L-Aspartate => 4-Phospho-L-aspartate. ATP + L-Aspartate <=> ADP + 4-Phospho-L-aspartate (R00480, EC 2.7.2.4). Catalysed by aspartate kinase: NB640_09410.
Pyruvate + L-Aspartate 4-semialdehyde => (2S,4S)-4-Hydroxy-2,3,4,5-tetrahydrodipicolinate. L-Aspartate 4-semialdehyde + Pyruvate <=> (2S,4S)-4-Hydroxy-2,3,4,5-tetrahydrodipicolinate + H2O (R10147, EC 4.3.3.7). Catalysed by 4-hydroxy-tetrahydrodipicolinate synthase: dapA (NB640_04110).
(2S,4S)-4-Hydroxy-2,3,4,5-tetrahydrodipicolinate => 2,3,4,5-Tetrahydrodipicolinate. 2,3,4,5-Tetrahydrodipicolinate + NAD+ + H2O <=> (2S,4S)-4-Hydroxy-2,3,4,5-tetrahydrodipicolinate + NADH + H+ (R04198, EC 1.17.1.8). Catalysed by 4-hydroxy-tetrahydrodipicolinate reductase: dapB (NB640_07690).
(2S,4S)-4-Hydroxy-2,3,4,5-tetrahydrodipicolinate => 2,3,4,5-Tetrahydrodipicolinate. 2,3,4,5-Tetrahydrodipicolinate + NADP+ + H2O <=> (2S,4S)-4-Hydroxy-2,3,4,5-tetrahydrodipicolinate + NADPH + H+ (R04199, EC 1.17.1.8). Catalysed by 4-hydroxy-tetrahydrodipicolinate reductase: dapB.

Other genes on the map:
asd (NB640_03915): aspartate-semialdehyde dehydrogenase [K00133; EC 1.2.1.11]

Name of this pathway: Monobactam biosynthesis - Oxalobacter vibrioformis
KEGG pathway ovb00261
Class: Metabolism > Biosynthesis of other secondary metabolites
